Pathway: Methane metabolism - Edwardsiella ictaluri
KEGG pathway eic00680
Organism: Edwardsiella ictaluri (Prokaryotes > Bacteria > Enterobacteria > Edwardsiella)
Genes are placed on KEGG's reference pathway by orthology. The organism may not use every step.
Class: Metabolism > Energy metabolism

Methane is metabolized principally by methanotrophs and methanogens in the global carbon cycle. Methanotrophs consume methane as the only source of carbon, while methanogens produce methane as a metabolic byproduct. Methylotrophs, which are microorganisms that can obtain energy for growth by oxidizing one-carbon compounds, such as methanol and methane, are situated between methanotrophs and methanogens. Methanogens can obtain energy for growth by converting a limited number of substrates to methane under anaerobic conditions. Three types of methanogenic pathways are known: CO2 to methane, methanol to methane, and acetate to methane. Methanogens use 2-mercaptoethanesulfonate (CoM; coenzyme M) as the terminal methyl carrier in methanogenesis and have four enzymes for CoM biosynthesis. Coenzyme B-Coenzyme M heterodisulfide reductase (Hdr), requiring for the final reaction steps of methanogenic pathway, is divided into two types: cytoplasmic HdrABC in most methanogens and membrane-bound HdrED in Methanosarcina species. In methanotrophs and methyltrophs methane is oxidized to form formaldehyde, which is at the diverging point for further oxidation to CO2 for energy source and assimilation for biosynthesis. There are three pathways that convert formaldehyde to C2 or C3 compounds: serine pathway, ribulose monophosphate pathway, and xylulose monophosphate pathway. The first two pathways are found in prokaryotes and the third is found in yeast. As a special case of methylotrophs, various amines can be used as carbon sources in trimethylamine metabolism.

Serine biosynthesis, glycerate-3P => serine (module M00020, complete in this genome)
Step 1: 3-Phospho-D-glycerate => 3-Phosphonooxypyruvate. 3-Phospho-D-glycerate + NAD+ <=> 3-Phosphonooxypyruvate + NADH + H+ (R01513, EC 1.1.1.95). Catalysed by D-3-phosphoglycerate dehydrogenase / 2-oxoglutarate reductase: NT01EI_3360.
Step 2: 3-Phosphonooxypyruvate => O-Phospho-L-serine. O-Phospho-L-serine + 2-Oxoglutarate <=> 3-Phosphonooxypyruvate + L-Glutamate (R04173, EC 2.6.1.52). Catalysed by phosphoserine aminotransferase: NT01EI_2459.
Step 3: O-Phospho-L-serine => L-Serine. O-Phospho-L-serine + H2O <=> L-Serine + Orthophosphate (R00582, EC 3.1.3.3). Catalysed by phosphoserine phosphatase: NT01EI_0618.

Formaldehyde assimilation, xylulose monophosphate pathway (module M00344, partly present)
Step 1: Formaldehyde => Glycerone. Reaction R01440. No gene is listed for this step.
Step 2: Glycerone => Glycerone phosphate. Reaction R01011. No gene is listed for this step.
Step 3: Glycerone phosphate <=> D-Fructose 1,6-bisphosphate. D-Fructose 1,6-bisphosphate <=> Glycerone phosphate + D-Glyceraldehyde 3-phosphate (R01068, EC 4.1.2.13). Catalysed by fructose-bisphosphate aldolase, class II: NT01EI_1760, NT01EI_3367.
Step 4: D-Fructose 1,6-bisphosphate => D-Fructose 6-phosphate. D-Fructose 1,6-bisphosphate + H2O <=> D-Fructose 6-phosphate + Orthophosphate (R00762, EC 3.1.3.11). Catalysed by fructose-1,6-bisphosphatase II: NT01EI_3791; fructose-1,6-bisphosphatase I: NT01EI_0441.

Further reactions
Glycine => L-Serine. 5,10-Methylenetetrahydrofolate + Glycine + H2O <=> Tetrahydrofolate + L-Serine (R00945, EC 2.1.2.1). Catalysed by glycine hydroxymethyltransferase: NT01EI_3190.
2-Phospho-D-glycerate <=> Phosphoenolpyruvate. 2-Phospho-D-glycerate <=> Phosphoenolpyruvate + H2O (R00658, EC 4.2.1.11). Catalysed by enolase 1/2/3: NT01EI_3022.
Phosphoenolpyruvate => Oxaloacetate. Orthophosphate + Oxaloacetate <=> H2O + Phosphoenolpyruvate + CO2 (R00345, EC 4.1.1.31). Catalysed by phosphoenolpyruvate carboxylase: NT01EI_3850.
Oxaloacetate => (S)-Malate. (S)-Malate + NAD+ <=> Oxaloacetate + NADH + H+ (R00342, EC 1.1.1.37). Catalysed by malate dehydrogenase: NT01EI_0446.
Acetate <=> Acetyl phosphate. ATP + Acetate <=> ADP + Acetyl phosphate (R00315, EC 2.7.2.1). Catalysed by acetate kinase: NT01EI_2694.
Acetyl phosphate <=> Acetyl-CoA. Acetyl-CoA + Orthophosphate <=> CoA + Acetyl phosphate (R00230, EC 2.3.1.8). Catalysed by phosphate acetyltransferase: NT01EI_2695.
Acetate <=> Acetyl-CoA. ATP + Acetate + CoA <=> AMP + Diphosphate + Acetyl-CoA (R00235, EC 6.2.1.1). Catalysed by acetyl-CoA synthetase: NT01EI_0193.
(2R)-3-Sulfolactate => 3-Sulfopyruvate. (2R)-3-Sulfolactate + NAD+ <=> 3-Sulfopyruvate + NADH + H+ (R07136, EC 1.1.1.37). Catalysed by malate dehydrogenase: NT01EI_0446.
D-Fructose 6-phosphate => D-Fructose 1,6-bisphosphate. ATP + D-Fructose 6-phosphate <=> ADP + D-Fructose 1,6-bisphosphate (R00756, EC 2.7.1.11). Catalysed by 6-phosphofructokinase 1: NT01EI_3808; 6-phosphofructokinase 2: NT01EI_1878.
L-Serine => 5,10-Methylenetetrahydromethanopterin. L-Serine + 5,6,7,8-Tetrahydromethanopterin <=> 5,10-Methylenetetrahydromethanopterin + Glycine + H2O (R09099, EC 2.1.2.1). Catalysed by glycine hydroxymethyltransferase: NT01EI_3190.
2-Phospho-D-glycerate <=> 3-Phospho-D-glycerate (R01518, EC 5.4.2.11, 5.4.2.12). Catalysed by 2,3-bisphosphoglycerate-dependent phosphoglycerate mutase: NT01EI_2846; 2,3-bisphosphoglycerate-independent phosphoglycerate mutase: NT01EI_3819; 2,3-bisphosphoglycerate-dependent phosphoglycerate mutase: NT01EI_0625.
CO2 => Formate. CO2 + Hydrogen <=> Formate (R12754, EC 1.17.98.5). Catalysed by formate dehydrogenase (hydrogenase) / hydrogen-dependent carbon dioxide reductase: NT01EI_3278.
Pyruvate => Phosphoenolpyruvate. ATP + Pyruvate + H2O <=> AMP + Phosphoenolpyruvate + Orthophosphate (R00199, EC 2.7.9.2). Catalysed by pyruvate, water dikinase: NT01EI_1916.
Trimethylamine N-oxide => Trimethylamine. Trimethylamine + 2 Ferricytochrome c + H2O <=> Trimethylamine N-oxide + 2 Ferrocytochrome c + 2 H+ (R02560, EC 1.7.2.3). Catalysed by trimethylamine-N-oxide reductase (cytochrome c): NT01EI_0299; trimethylamine-N-oxide reductase (cytochrome c): NT01EI_2573.

Other genes on the map
NT01EI_0300: trimethylamine-N-oxide reductase C-type cytochrome TorC, putative [K03532]
NT01EI_2572: cytochrome c family protein, putative [K03532]
NT01EI_0298: chaperone protein TorD, putative [K03533]

Compounds on the reference map, across all species
CO2; Pyruvate; Acetyl-CoA; Acetate; Oxaloacetate; Glycine; Glyoxylate; Formate; L-Serine; Formaldehyde; Phosphoenolpyruvate; L-Tyrosine; D-Fructose 6-phosphate; Tetrahydrofolate; Glycerone phosphate; D-Glyceraldehyde 3-phosphate; Methanol; 5,10-Methylenetetrahydrofolate; (S)-Malate; Hydroxypyruvate; Glycerone; 3-Phospho-D-glycerate; D-Ribulose 5-phosphate; Methylamine; Acetyl phosphate; D-Xylulose 5-phosphate; CO; D-Glycerate; 2-Oxoadipate; D-Fructose 1,6-bisphosphate; Tyramine; Dimethylamine; Trimethylamine; Sulfoacetaldehyde; 2-Phospho-D-glycerate; Methanofuran; Coenzyme F420; Formylmethanofuran; O-Phospho-L-serine; S-Formylglutathione; N-Methyl-L-glutamate; Reduced coenzyme F420; Trimethylamine N-oxide; 5,6,7,8-Tetrahydromethanopterin; 5-Formyl-5,6,7,8-tetrahydromethanopterin; Methane; 3-Phosphonooxypyruvate; Coenzyme M; 2-(Methylthio)ethanesulfonate; 5,10-Methenyltetrahydromethanopterin; L-Malyl-CoA; 5,10-Methylenetetrahydromethanopterin; 5-Methyl-5,6,7,8-tetrahydromethanopterin; Coenzyme B; 5-Amino-6-(1-D-ribitylamino)uracil; Coenzyme M 7-mercaptoheptanoylthreonine-phosphate heterodisulfide; 3-Sulfopyruvate; D-arabino-Hex-3-ulose 6-phosphate; (2R)-O-Phospho-3-sulfolactate; (2R)-3-Sulfolactate; S-(Hydroxymethyl)glutathione; (R)-(Homo)2-citrate; 2-Oxopimelate; 2-Oxosuberate; 7-Oxoheptanoic acid; 7-Mercaptoheptanoic acid; 7-Mercaptoheptanoylthreonine; (-)-threo-Iso(homo)2-citrate; (R)-(Homo)3-citrate; (-)-threo-Iso(homo)3-citrate; 5-Methyl-H4SPT; Tetrahydrosarcinapterin; Coenzyme F420-3; Coenzyme F420-1; Coenzyme F420-0; 7,8-Didemethyl-8-hydroxy-5-deazariboflavin; (2S)-Lactyl-2-diphospho-5'-guanosine; (2S)-2-Phospholactate; cis-(Homo)2-aconitate; cis-(Homo)3-aconitate; gamma-Glutamyltyramine; (5-Formylfuran-3-yl)methyl phosphate; [5-(Aminomethyl)furan-3-yl]methyl phosphate; [5-(Aminomethyl)furan-3-yl]methyl diphosphate; (4-{4-[2-(gamma-L-Glutamylamino)ethyl]phenoxymethyl}furan-2-yl)methanamine; 5-Amino-5-(4-hydroxybenzyl)-6-(D-ribitylimino)-5,6-dihydrouracil; Dehydro coenzyme F420-0; Enolpyruvoyl-2-diphospho-5'-guanosine

Modules complete in this genome
Serine biosynthesis, glycerate-3P => serine (M00020)

Related pathways
Glycolysis / Gluconeogenesis; Pentose phosphate pathway; Glycine, serine and threonine metabolism; Lysine biosynthesis; Glyoxylate and dicarboxylate metabolism; Other carbon fixation pathways; Riboflavin metabolism; Folate biosynthesis; Nitrogen metabolism; Sulfur metabolism
